Riboflavin biosynthesis in Modicisalibacter muralis

Class: Cofactor biosynthesis. Proteins placed by automatic annotation (unreviewed entries).

Sub-pathway: 2-hydroxy-3-oxobutyl phosphate from D-ribulose 5-phosphate
Step 1 of 1: 3,4-dihydroxy-2-butanone-4-phosphate synthase (EC 4.1.99.12). Genes: ribB (SAMN05661010_00810, A0A1G9GSV9), ribB (SAMN05661010_03701, A0A1G9RIU9)
  D-ribulose 5-phosphate = (2S)-2-hydroxy-3-oxobutyl phosphate + formate + H(+) [RHEA:18457]

Sub-pathway: 5-amino-6-(D-ribitylamino)uracil from GTP
Step 1 of 4: GTP cyclohydrolase II (EC 3.5.4.25). Genes: ribA (SAMN05661010_00024, A0A1G9ELS0), ribA (SAMN05661010_02837, A0A1G9NT83)
  GTP + 4 H2O = 2,5-diamino-6-hydroxy-4-(5-phosphoribosylamino)-pyrimidine + formate + 2 phosphate + 3 H(+) [RHEA:23704]
Step 2 of 4: diaminohydroxyphosphoribosylaminopyrimidine deaminase (EC 3.5.4.26); 5-amino-6-(5-phosphoribosylamino)uracil reductase (EC 1.1.1.193). Genes: SAMN05661010_03700 (A0A1G9RHY6)
  2,5-diamino-6-hydroxy-4-(5-phosphoribosylamino)-pyrimidine + H2O + H(+) = 5-amino-6-(5-phospho-D-ribosylamino)uracil + NH4(+) [RHEA:21868]
  5-amino-6-(5-phospho-D-ribitylamino)uracil + NADP(+) = 5-amino-6-(5-phospho-D-ribosylamino)uracil + NADPH + H(+) [RHEA:17845]

Sub-pathway: riboflavin from 2-hydroxy-3-oxobutyl phosphate and 5-amino-6-(D-ribitylamino)uracil
Step 1 of 2: 6,7-dimethyl-8-ribityllumazine synthase (EC 2.5.1.78). Genes: ribH (SAMN05661010_03702, A0A1G9RIX6)
  (2S)-2-hydroxy-3-oxobutyl phosphate + 5-amino-6-(D-ribitylamino)uracil = 6,7-dimethyl-8-(1-D-ribityl)lumazine + phosphate + 2 H2O + H(+) [RHEA:26152]
